# Ascorbate and aldarate metabolism - Mandrillus leucophaeus (drill)
KEGG pathway mleu00053
Organism: Mandrillus leucophaeus (drill) (Eukaryotes > Animals > Mammals > Primates)
Derived from the reference map by orthology, which does not show that the pathway is active here.
Class: Metabolism > Carbohydrate metabolism

[Ascorbate biosynthesis, animals, glucose-1P => ascorbate (module M00129, partly present)]
1. D-Glucose 1-phosphate => UDP-glucose. UTP + D-Glucose 1-phosphate <=> Diphosphate + UDP-glucose (R00289, EC 2.7.7.9). Catalysed by UTP--glucose-1-phosphate uridylyltransferase: UGP2 (105544715).
2. UDP-glucose => UDP-glucuronate. UDP-glucose + H2O + 2 NAD+ <=> UDP-glucuronate + 2 NADH + 2 H+ (R00286, EC 1.1.1.22). Catalysed by UDPglucose 6-dehydrogenase: UGDH (105542150).
3. UDP-glucuronate <=> beta-D-Glucuronoside. UDP-glucuronate + ROH <=> UDP + beta-D-Glucuronoside (R01383, EC 2.4.1.17). Catalysed by glucuronosyltransferase: 105528584, 105530348, 105530351, 105530352, UGT2A3 (105530354), 105530355, 105530356, 105533285, 105533286, 105539813, 105539817, 105539862, 105541223.
4. beta-D-Glucuronoside => D-Glucuronate. H2O + beta-D-Glucuronoside <=> D-Glucuronate + Alcohol (R01478, EC 3.2.1.31). Catalysed by beta-glucuronidase: GUSB (105548735); klotho: KL (105552234).
5. D-Glucuronate <=> L-Gulonate. L-Gulonate + NADP+ <=> D-Glucuronate + NADPH + H+ (R01481, EC 1.1.1.2). Catalysed by alcohol dehydrogenase (NADP+): AKR1A1 (105555103).
6. L-Gulonate <=> L-Gulono-1,4-lactone. L-Gulono-1,4-lactone + H2O <=> L-Gulonate (R02933, EC 3.1.1.17). Catalysed by gluconolactonase: RGN (105541682).
7. L-Gulono-1,4-lactone => Ascorbate. Reaction R03184 then R00647 or R10053. No gene is listed for this step.

[Further reactions]
* myo-Inositol => D-Glucuronate. myo-Inositol + Oxygen <=> D-Glucuronate + H2O (R01184, EC 1.13.99.1). Catalysed by inositol oxygenase: MIOX (105543599).
* L-Galactose => L-Galactono-1,4-lactone. L-Galactose + NAD+ <=> L-Galactono-1,4-lactone + NADH + H+ (R07675, EC 1.1.1.122). Catalysed by D-threo-aldose 1-dehydrogenase: HSD17B14 (105539206).
* UDP-glucuronate => D-Glucuronate. UDP-glucuronate + H2O <=> UDP + D-Glucuronate (R08615, EC 2.4.1.17). Catalysed by glucuronosyltransferase: 105528584, 105530348, 105530351, 105530352, UGT2A3, 105530355, 105530356, 105533285, 105533286, 105539813, 105539817, 105539862, 105541223.
* D-Glucuronolactone <=> D-Glucarate. D-Glucuronolactone + NAD+ + 2 H2O <=> D-Glucarate + NADH + H+ (R02957, EC 1.2.1.3). Catalysed by aldehyde dehydrogenase (NAD+): ALDH1B1 (105549273), ALDH2 (105552269), ALDH3A2 (105552556); aldehyde dehydrogenase family 9 member A1: ALDH9A1 (105539613); aldehyde dehydrogenase family 7 member A1: ALDH7A1 (105540550).
* 2,5-Dioxopentanoate <=> 2-Oxoglutarate. 2,5-Dioxopentanoate + NADP+ + H2O <=> 2-Oxoglutarate + NADPH + H+ (R00264, EC 1.2.1.3). Catalysed by aldehyde dehydrogenase (NAD+): ALDH1B1, ALDH2, ALDH3A2.
